IMP biosynthesis via de novo pathway in Martinezella multihospitum

Class: Purine metabolism. Proteins placed by automatic annotation (unreviewed entries).

Sub-pathway: IMP from 5-formamido-1-(5-phospho-D-ribosyl)imidazole-4-carboxamide
Step 1 of 1: IMP cyclohydrolase (EC 3.5.4.10); phosphoribosylaminoimidazolecarboxamide formyltransferase (EC 2.1.2.3). Genes: purH (GA0061103_0260, A0A1C3X7F0)
  IMP + H2O = 5-formamido-1-(5-phospho-D-ribosyl)imidazole-4-carboxamide [RHEA:18445]
  (6R)-10-formyltetrahydrofolate + 5-amino-1-(5-phospho-beta-D-ribosyl)imidazole-4-carboxamide = 5-formamido-1-(5-phospho-D-ribosyl)imidazole-4-carboxamide + (6S)-5,6,7,8-tetrahydrofolate [RHEA:22192]

Sub-pathway: N(1)-(5-phospho-D-ribosyl)glycinamide from 5-phospho-alpha-D-ribose 1-diphosphate
Step 1 of 2: amidophosphoribosyltransferase (EC 2.4.2.14). Genes: purF (GA0061103_3114, A0A1C3V2A8)
  5-phospho-beta-D-ribosylamine + L-glutamate + diphosphate = 5-phospho-alpha-D-ribose 1-diphosphate + L-glutamine + H2O [RHEA:14905]
Step 2 of 2: phosphoribosylamine--glycine ligase (EC 6.3.4.13). Genes: purD (GA0061103_2749, A0A1C3UWF8)
  5-phospho-beta-D-ribosylamine + glycine + ATP = N(1)-(5-phospho-beta-D-ribosyl)glycinamide + ADP + phosphate + H(+) [RHEA:17453]

Sub-pathway: N(2)-formyl-N(1)-(5-phospho-D-ribosyl)glycinamide from N(1)-(5-phospho-D-ribosyl)glycinamide (10-formyl THF route)
Step 1 of 1: phosphoribosylglycinamide formyltransferase 1 (EC 2.1.2.2). Genes: purN (GA0061103_3174, A0A1C3V3I3)
  N(1)-(5-phospho-beta-D-ribosyl)glycinamide + (6R)-10-formyltetrahydrofolate = N(2)-formyl-N(1)-(5-phospho-beta-D-ribosyl)glycinamide + (6S)-5,6,7,8-tetrahydrofolate + H(+) [RHEA:15053]

Sub-pathway: 5-amino-1-(5-phospho-D-ribosyl)imidazole from N(2)-formyl-N(1)-(5-phospho-D-ribosyl)glycinamide
Step 1 of 2: phosphoribosylformylglycinamidine synthase (EC 6.3.5.3). Genes: purL (GA0061103_6344, A0A1C3WUE1), purS (GA0061103_6351, A0A1C3WUH2)
  N(2)-formyl-N(1)-(5-phospho-beta-D-ribosyl)glycinamide + L-glutamine + ATP + H2O = 2-formamido-N(1)-(5-O-phospho-beta-D-ribosyl)acetamidine + L-glutamate + ADP + phosphate + H(+) [RHEA:17129]
Step 1 of 2: phosphoribosylformylglycinamidine synthase (EC 6.3.5.3); glutaminase (EC 3.5.1.2). Genes: purQ (GA0061103_6350, A0A1C3WUQ0)
  N(2)-formyl-N(1)-(5-phospho-beta-D-ribosyl)glycinamide + L-glutamine + ATP + H2O = 2-formamido-N(1)-(5-O-phospho-beta-D-ribosyl)acetamidine + L-glutamate + ADP + phosphate + H(+) [RHEA:17129]
  L-glutamine + H2O = L-glutamate + NH4(+) [RHEA:15889]
Step 2 of 2: phosphoribosylformylglycinamidine cyclo-ligase (EC 6.3.3.1). Genes: purM (GA0061103_3175, A0A1C3V3P5)
  2-formamido-N(1)-(5-O-phospho-beta-D-ribosyl)acetamidine + ATP = 5-amino-1-(5-phospho-beta-D-ribosyl)imidazole + ADP + phosphate + H(+) [RHEA:23032]

Sub-pathway: 5-amino-1-(5-phospho-D-ribosyl)imidazole-4-carboxylate from 5-amino-1-(5-phospho-D-ribosyl)imidazole (N5-CAIR route)
Step 1 of 2: 5-(carboxyamino)imidazole ribonucleotide synthase (EC 6.3.4.18). Genes: purK (GA0061103_4049, A0A1C3VMK5)
  5-amino-1-(5-phospho-beta-D-ribosyl)imidazole + hydrogencarbonate + ATP = 5-carboxyamino-1-(5-phospho-D-ribosyl)imidazole + ADP + phosphate + 2 H(+) [RHEA:19317]
Step 2 of 2: 5-(carboxyamino)imidazole ribonucleotide mutase (EC 5.4.99.18). Genes: purE (GA0061103_4048, A0A1C3VMC6)
  5-carboxyamino-1-(5-phospho-D-ribosyl)imidazole + H(+) = 5-amino-1-(5-phospho-D-ribosyl)imidazole-4-carboxylate [RHEA:13193]

Sub-pathway: 5-amino-1-(5-phospho-D-ribosyl)imidazole-4-carboxamide from 5-amino-1-(5-phospho-D-ribosyl)imidazole-4-carboxylate
Step 1 of 2: phosphoribosylaminoimidazolesuccinocarboxamide synthase (EC 6.3.2.6). Genes: purC (GA0061103_6352, A0A1C3WUR0), purC (GA0061103_0857, A0A1C3XEM7)
  5-amino-1-(5-phospho-D-ribosyl)imidazole-4-carboxylate + L-aspartate + ATP = (2S)-2-[5-amino-1-(5-phospho-beta-D-ribosyl)imidazole-4-carboxamido]succinate + ADP + phosphate + 2 H(+) [RHEA:22628]
Step 2 of 2: adenylosuccinate lyase (EC 4.3.2.2). Genes: GA0061103_6356 (A0A1C3WUK5)
  (2S)-2-[5-amino-1-(5-phospho-beta-D-ribosyl)imidazole-4-carboxamido]succinate = 5-amino-1-(5-phospho-beta-D-ribosyl)imidazole-4-carboxamide + fumarate [RHEA:23920]
  N(6)-(1,2-dicarboxyethyl)-AMP = fumarate + AMP [RHEA:16853]

Sub-pathway: formate from 10-formyl-5,6,7,8-tetrahydrofolate
Step 1 of 1: formyltetrahydrofolate deformylase (EC 3.5.1.10). Genes: purU (GA0061103_2339, A0A1C3UJY9), purU (GA0061103_5307, A0A1C3WEJ0), purU (GA0061103_6413, A0A1C3WVP9), purU (GA0061103_6567, A0A1C3WXM9)
  (6R)-10-formyltetrahydrofolate + H2O = (6S)-5,6,7,8-tetrahydrofolate + formate + H(+) [RHEA:19833]
